PpGpp biosynthesis in Kitasatospora atroaurantiaca

Class: Purine metabolism. Proteins placed by automatic annotation (unreviewed entries).

Sub-pathway: ppGpp from GTP
Step 1 of 2: GTP diphosphokinase (EC 2.7.6.5). Genes: FB465_6144 (A0A561EZE6)
  GTP + ATP = guanosine 3'-diphosphate 5'-triphosphate + AMP [RHEA:22088]
